Organism: Prochlorococcus marinus sub marinus CCMP1375 SS120, genome GCF_000007925.1 (Cyanobacteriota); 10 of 15 orthologous groups of one pathway present.

- AccA, Acetyl-CoA carboxylase alpha subunit (COG0825; EC 6.4.1.2): PRO_RS02720 (WP_011124688.1, 329 aa)
- AccB, Biotin carboxyl carrier protein (COG0511): PRO_RS00135 (WP_036892082.1, 173 aa)
- AccD, Acetyl-CoA carboxylase beta subunit (COG0777; EC 6.4.1.2): PRO_RS04235 (WP_011125011.1, 292 aa)
- FabD, Malonyl CoA-acyl carrier protein transacylase (COG0331; EC 2.3.1.39): PRO_RS00800 (WP_011124314.1, 298 aa)
- FabH, 3-oxoacyl-[acyl-carrier-protein] synthase III (COG0332; EC 2.3.1.41;EC 2.3.1.180): PRO_RS00795 (WP_011124313.1, 338 aa)
- FabG, 3-oxoacyl-[acyl-carrier-protein] reductase (COG1028; EC 1.1.1.100): PRO_RS02310 (WP_011124607.1, 250 aa), PRO_RS02435 (WP_011124630.1, 253 aa), PRO_RS03885 (WP_011124941.1, 236 aa)
- FabA, 3-hydroxymyristoyl/3-hydroxydecanoyl-[acyl carrier protein] dehydratase (COG0764; EC 4.2.1.59): PRO_RS06980 (WP_011125568.1, 151 aa)
- FabI, Enoyl-[acyl-carrier-protein] reductase (COG0623; EC 1.3.1.9): PRO_RS01590 (WP_011124469.1, 260 aa)
- FabB, 3-oxoacyl-[acyl-carrier-protein] synthase (COG0304; EC 2.3.1.41): PRO_RS08705 (WP_011125918.1, 415 aa)
- AcpP, Acyl carrier protein (COG0236): PRO_RS08700 (WP_011125917.1, 80 aa)
Not found in this genome: AccC (COG0439), PaaJ (COG0183), FadB (COG1250), CaiD (COG1024), CaiA (COG1960)

Pathway or system: Fatty acids biosynthesis.
